Galactose metabolism in Mycolicibacterium poriferae

Class: Carbohydrate metabolism. Proteins placed by automatic annotation (unreviewed entries).

Member: UDP-glucose 4-epimerase (EC 5.1.3.2). Genes: MPOR_00390 (A0A6N4V4H1)
  UDP-alpha-D-glucose = UDP-alpha-D-galactose [RHEA:22168]
